Pyridoxine 5'-phosphate biosynthesis in Leptotrombidium deliense

Class: Cofactor biosynthesis. Proteins placed by automatic annotation (unreviewed entries).

Sub-pathway: pyridoxine 5'-phosphate from D-erythrose 4-phosphate
Step 3 of 5: phosphoserine transaminase (EC 2.6.1.52). Genes: B4U80_06386 (A0A443S7V2)
  4-(phosphooxy)-L-threonine + 2-oxoglutarate = (R)-3-hydroxy-2-oxo-4-phosphooxybutanoate + L-glutamate [RHEA:16573]
  O-phospho-L-serine + 2-oxoglutarate = 3-phosphooxypyruvate + L-glutamate [RHEA:14329]
